Organism: Solanum lycopersicum
Source: MapMan bin assignment (MapMan store resource 539)

Phosphomannose isomerase (3):
- LOC101256451 (mannose-6-phosphate isomerase 1-like)
- LOC101265246 (mannose-6-phosphate isomerase 1-like)
- Solyc02g086090

Phosphomannomutase (4):
- LOC101264724 (phosphomannomutase-like)
- LOC101267428 (phosphomannomutase)
- PMM (phosphomannomutase)
- Solyc08g076550

GDP-D-mannose pyrophosphorylase (3):
- LOC101248982 (mannose-1-phosphate guanylyltransferase 1)
- LOC101257102 (mannose-1-phosphate guanylyltransferase 1-like)
- GMP (GDP-mannose pyrophosphorylase)

GDP-D-mannose-epimerase (2):
- GME1 (GDP-mannose 3',5'-epimerase)
- GME2 (GDP-mannose 3',5'-epimerase)

Phosphorylase (2):
- GGP2 (GDP-L-galactose phosphorylase)
- GGP1 (GDP-L-galactose phosphorylase 1)

Phosphatase (3):
IMP2, IMP3, IMP1

Dehydrogenase (1):
LOC101254135

Dehydrogenase (1):
- gldh (L-galactono-1,4-lactone dehydrogenase)

MapMan bin: Redox homeostasis > ascorbate-based redox regulation > ascorbate metabolism > L-galactose biosynthesis pathway
Identifier: 10.5.8.1
Parent bin: Redox homeostasis > ascorbate-based redox regulation > ascorbate metabolism
Child terms with annotated genes: Redox homeostasis > ascorbate-based redox regulation > ascorbate metabolism > L-galactose biosynthesis pathway > phosphomannose isomerase (PMI) (3); Redox homeostasis > ascorbate-based redox regulation > ascorbate metabolism > L-galactose biosynthesis pathway > phosphomannomutase (PMM) (4); Redox homeostasis > ascorbate-based redox regulation > ascorbate metabolism > L-galactose biosynthesis pathway > GDP-D-mannose pyrophosphorylase (VTC1) (3); Redox homeostasis > ascorbate-based redox regulation > ascorbate metabolism > L-galactose biosynthesis pathway > GDP-D-mannose-epimerase (GME) (2); Redox homeostasis > ascorbate-based redox regulation > ascorbate metabolism > L-galactose biosynthesis pathway > GDP-L-galactose phosphorylase (VTC2/5) (2); Redox homeostasis > ascorbate-based redox regulation > ascorbate metabolism > L-galactose biosynthesis pathway > L-galactose-1-phosphate phosphatase (VTC4) (3); Redox homeostasis > ascorbate-based redox regulation > ascorbate metabolism > L-galactose biosynthesis pathway > L-galactose dehydrogenase (GalDH) (1); Redox homeostasis > ascorbate-based redox regulation > ascorbate metabolism > L-galactose biosynthesis pathway > L-galactono-1,4-lactone dehydrogenase (GLDH) (1)
